# OMERI02G00590 targets (part 5 of 5)

Organism: Oryza meridionalis
Source: PlantRegMap
Method: promoter scan with the factor's binding motif, no further support

Genes with the motif in their promoter, continued:
OMERI01G38250, EIF6, OMERI02G24620, OMERI06G18270, OMERI09G13560, NCRNA_414, NCRNA_7168, OMERI06G26300, OMERI09G11460, OMERI05G00410, OMERI07G04470, OMERI05G09220, OMERI08G07060, OMERI03G20310, OMERI12G14880, OMERI08G06280, OMERI12G10600, OMERI10G01950, OMERI03G03390, NCRNA_278, OMERI01G40980, OMERI06G02210, OMERI07G17200, NCRNA_266, OMERI01G10790,
OMERI01G07160, OMERI02G28460, OMERI09G03660, OMERI02G26500, OMERI01G40990, OMERI11G12320, OMERI04G05510, OMERI09G13320, OMERI03G14510, OMERI02G33050, OMERI02G14670, OMERI02G16260, OMERI03G29380, OMERI08G12580, OMERI07G21930, OMERI04G09950, OMERI01G23900, OMERI06G25960, OMERI06G16900, OMERI09G02150, OMERI01G04640, OMERI04G08860, OMERI07G01400, TRNA_468, OMERI04G12430,
OMERI03G18140, OMERI01G16370, OMERI04G07440, OMERI08G18590, OMERI10G12820, OMERI02G26960, OMERI05G11580, OMERI08G02520, OMERI03G04370, OMERI04G00440, OMERI02G11430, OMERI07G09610, OMERI03G28950, OMERI02G02020, OMERI10G04440, OMERI01G09860, OMERI08G03020, OMERI06G22210, OMERI04G02430, OMERI06G17750, OMERI04G24910, OMERI04G25660, OMERI02G11700, OMERI01G07370, OMERI01G41690,
OMERI08G13170, OMERI07G08060, OMERI08G00460, OMERI07G16210, OMERI05G09530, OMERI04G02120, OMERI06G19240, OMERI08G08170, OMERI07G09660, OMERI03G09160, OMERI01G08680, OMERI03G13480, OMERI09G02310, OMERI08G08980, OMERI09G07650, OMERI05G08820, OMERI01G39230, OMERI01G28740, OMERI08G03690, OMERI06G19730, OMERI09G08120, TRNA_373, OMERI08G14150, OMERI10G05300, OMERI12G12230,
OMERI02G19290, OMERI01G18450, OMERI06G17870, OMERI01G08580, OMERI09G07520, OMERI10G12830, OMERI07G20210, OMERI05G17520, OMERI05G16830, OMERI09G07990, OMERI03G25400, OMERI09G02500, OMERI03G37840, OMERI02G30480, OMERI01G01480, OMERI01G23990, OMERI10G13280, OMERI01G06180, OMERI08G05970, OMERI07G00910, OMERI11G15520, OMERI09G01800, OMERI07G05590, OMERI03G04040, OMERI08G15300,
OMERI03G21130, OMERI06G17300, OMERI04G00040, OMERI02G07080, OMERI07G19140, OMERI11G10540, OMERI04G21970, OMERI09G10340, OMERI01G00390, OMERI06G15210, OMERI07G16380, OMERI03G36740, OMERI06G18960, OMERI01G20050, OMERI03G12570, OMERI08G04110, OMERI02G16750, OMERI06G12220, OMERI01G31700, OMERI08G02190, OMERI05G23230, OMERI01G00310, OMERI03G17190, OMERI08G17210, OMERI04G10790,
OMERI02G06890, OMERI12G03190, OMERI06G10010, OMERI01G01890, OMERI07G16320, OMERI01G24440, OMERI02G30900, OMERI01G00680, OMERI11G02720, OMERI04G00640, OMERI07G03630, OMERI01G37420, OMERI04G14980, OMERI01G27820, OMERI01G06740, OMERI06G09650, OMERI01G19600, OMERI01G11620, OMERI02G04260, OMERI10G09140, OMERI02G30340, OMERI03G32900, OMERI06G24520, OMERI02G05850, OMERI04G02930,
OMERI02G08550, OMERI02G23370, OMERI09G08510, OMERI10G12360, OMERI06G21590, OMERI06G22410, OMERI06G18150, OMERI06G12780, OMERI03G13850, OMERI09G14510, OMERI07G06440, OMERI02G33820, OMERI08G03480, OMERI02G13200, OMERI03G01040, OMERI05G22580, OMERI01G11330, NCRNA_467, OMERI05G17590, OMERI05G04900, OMERI06G13660, OMERI03G10800, NCRNA_59, OMERI02G07740, OMERI06G20730,
OMERI08G04790, OMERI06G21650, OMERI05G01510, OMERI06G02080, OMERI08G11620, OMERI04G10820, OMERI06G16550, OMERI04G25970, OMERI03G08420, OMERI01G23950, OMERI08G13230, OMERI07G17180, OMERI12G05600, OMERI03G07120, OMERI02G32840, NCRNA_779, OMERI03G21670, OMERI06G19140, OMERI04G14560, OMERI02G14720, OMERI06G17900, OMERI02G24000, OMERI07G18290, OMERI01G28010, OMERI11G02160,
OMERI05G13160, OMERI01G26880, OMERI02G04140, OMERI02G16280, OMERI07G03530, OMERI04G22850, OMERI04G06930, OMERI02G35030, OMERI04G20790, OMERI01G13990, OMERI06G16560, OMERI02G31000, OMERI07G12610, OMERI01G20840, OMERI09G07260, OMERI03G33820, OMERI12G11900, OMERI02G05460, OMERI07G17340, OMERI05G00080, OMERI01G12070, OMERI09G02920, OMERI11G12120, OMERI12G06400, OMERI06G14080,
OMERI02G23320, OMERI07G02240, OMERI12G11000, OMERI01G30670, OMERI02G00700, OMERI03G00410, OMERI07G04770, OMERI11G07010, OMERI07G13250, OMERI03G23990, OMERI08G18150, OMERI01G18900, OMERI10G06500, OMERI12G10010, OMERI05G24070, OMERI06G28140, OMERI02G12350, OMERI04G00430, OMERI05G00810, OMERI04G20000, OMERI07G07330, OMERI09G09520, OMERI09G12520, OMERI02G15030, OMERI07G13400,
OMERI04G24970, OMERI02G19780, OMERI10G08040, OMERI01G34070, OMERI03G30240, OMERI01G01280, OMERI03G32950, OMERI12G14830, OMERI10G04710, OMERI03G32360, OMERI09G02550, OMERI03G08260, OMERI05G02690, OMERI05G17330, OMERI07G12830, OMERI12G13950, OMERI02G15750, OMERI09G08770, OMERI10G13440, OMERI07G02520, OMERI04G13940, OMERI04G11630, OMERI10G12810, OMERI07G19100, OMERI03G34200,
OMERI01G02520, OMERI03G33270, OMERI03G07860, OMERI05G23740, OMERI07G12770, OMERI07G05250, OMERI01G27990, OMERI11G06410, OMERI10G13740, OMERI02G13110, OMERI04G07870, OMERI07G14390, OMERI02G22040, TRNA_414, OMERI03G13830, OMERI07G07810, OMERI01G08440, OMERI04G06670, OMERI12G12710, OMERI04G24750, OMERI05G03360, OMERI03G04890, OMERI07G22560, OMERI03G09470, OMERI04G00570,
OMERI07G23640, OMERI10G00250, OMERI01G31570, OMERI06G20550, OMERI07G23170, OMERI01G15290, OMERI05G07940, OMERI01G07760, OMERI04G11970, OMERI12G03810, OMERI05G12200, OMERI06G16960, OMERI02G10670, OMERI10G00430, TRNA_479, OMERI05G22590, OMERI06G13970, OMERI07G05950, OMERI12G13020, OMERI05G19140, OMERI03G37380, OMERI05G05030, OMERI01G10780, OMERI06G27150, OMERI04G26260,
OMERI09G03510, OMERI09G13620, OMERI05G09340, OMERI07G23860, OMERI02G04040, OMERI07G03030, OMERI11G13160, OMERI10G12690, OMERI12G01520, OMERI07G04490, OMERI11G00530, OMERI02G20520, OMERI02G06130, OMERI11G05940, OMERI10G13110, OMERI05G20340, OMERI02G32700, OMERI01G12500, OMERI03G33610, OMERI05G06370, OMERI01G09680, OMERI07G06820, OMERI05G02780, OMERI01G31540, OMERI02G29830,
OMERI12G01600, OMERI02G05370, OMERI03G09360, OMERI08G11090, OMERI10G03610, OMERI06G22960, OMERI11G13240, OMERI02G35380, OMERI06G07130, OMERI06G01940, OMERI11G03430, OMERI12G03250, OMERI05G01110, OMERI01G15140, OMERI07G13840, OMERI02G36270, OMERI06G24100, OMERI04G05000, OMERI02G03670, OMERI11G09570, OMERI01G25130, OMERI03G26800, OMERI08G15990, OMERI06G22870, OMERI11G12070,
OMERI01G40600, OMERI03G04200, OMERI06G22780, OMERI08G13600, OMERI03G12310, OMERI11G12700, OMERI01G25520, OMERI03G04480, OMERI11G18580, OMERI03G13980, OMERI02G33510, OMERI02G30400, OMERI01G34090, OMERI06G06480, OMERI07G12530, OMERI11G02900, OMERI03G05340, OMERI07G15420, OMERI02G21590, OMERI12G00420, OMERI12G14020, OMERI04G12580, OMERI01G13020, OMERI04G02940, OMERI07G14430,
OMERI08G05240, OMERI07G11240, OMERI02G33830, OMERI07G03290, OMERI02G18430, OMERI02G14100, OMERI08G03730, OMERI02G17450, OMERI01G23870, OMERI03G21370, OMERI07G21380, OMERI01G05940, OMERI04G24700, OMERI08G09480, OMERI12G08450, OMERI04G13190, OMERI05G18000, OMERI07G06690, OMERI08G15850, OMERI02G34780, OMERI07G19160, OMERI02G26780, OMERI01G02210, OMERI02G18990, OMERI05G09700,
OMERI01G03640, OMERI07G18640, OMERI06G02440, OMERI07G03340, OMERI03G18730, OMERI07G00540, OMERI07G02230, OMERI07G13170, OMERI10G09360, NCRNA_1424, OMERI07G07590, OMERI04G09410, OMERI06G23700, OMERI04G06880, OMERI12G10260, OMERI11G02760, OMERI02G07170, OMERI07G10630, OMERI02G11240, OMERI05G00920, OMERI05G17450, OMERI08G09040, OMERI12G02630, OMERI02G28600, OMERI07G09650,
OMERI05G10930, OMERI07G18380, OMERI07G12920, OMERI10G12010, OMERI03G11830, OMERI01G18590, OMERI01G31900, OMERI08G02240, OMERI05G03660, OMERI09G00770, OMERI11G04640, OMERI04G14210, OMERI06G09160, OMERI03G05870, OMERI01G23280, OMERI05G23800, OMERI12G06440, OMERI05G06970, OMERI01G39220, OMERI03G16130, OMERI01G39190, OMERI01G28920, OMERI05G08580, OMERI04G05200, OMERI07G12900,
OMERI07G10580, OMERI07G04000, OMERI09G05220, OMERI02G31810, OMERI05G22910, OMERI04G02660, OMERI07G03260, OMERI03G15580, OMERI02G33530, OMERI06G05440, OMERI03G16690, OMERI03G11900, OMERI03G18670, OMERI11G07420, OMERI10G02190, OMERI05G06820, OMERI06G13540, OMERI12G06820, OMERI03G25690, OMERI08G01000, OMERI03G03020, OMERI04G24780, OMERI09G13000, OMERI12G06570, OMERI01G07690,
OMERI02G05440, OMERI04G00160, OMERI02G32320, OMERI06G19220, OMERI02G15490, OMERI01G27660, OMERI12G11050, OMERI01G40410, OMERI07G13630, OMERI09G00610, OMERI05G24120, OMERI02G04690, OMERI02G04570, NCRNA_7001, OMERI02G19760, OMERI05G22110, OMERI12G11380, OMERI01G23390, OMERI01G20600, OMERI01G00900, OMERI06G05810, OMERI07G18060, OMERI11G03870, OMERI03G15910, NCRNA_861,
OMERI11G02340, OMERI12G14520, OMERI02G00040, OMERI05G00170, TRNA_52, OMERI08G14320, OMERI07G20020, OMERI04G10220, OMERI10G06370, OMERI05G07810, OMERI04G05190, OMERI07G04010, OMERI07G08250, OMERI11G01390, OMERI05G16750, OMERI03G12930, OMERI12G07020, OMERI04G23110, OMERI07G20220, OMERI12G04700, OMERI11G02910, OMERI01G04870, OMERI08G01630, OMERI04G16190, OMERI02G12660,
OMERI02G11050, OMERI05G02590, OMERI03G26450, NCRNA_1137, OMERI09G02010, OMERI03G27740, OMERI07G09850, OMERI02G33410, OMERI06G28050, OMERI09G00170, OMERI06G10300, OMERI02G03810, OMERI01G22080, OMERI12G09080, OMERI01G33560, OMERI04G12850, NCRNA_969, OMERI03G20550, OMERI09G10320, OMERI04G04950, OMERI08G13430, OMERI01G20820, OMERI09G09560, OMERI04G11950, OMERI05G16290,
OMERI12G06830, OMERI01G10660, OMERI11G01830, OMERI01G06770, OMERI07G07610, OMERI10G14400, OMERI06G03890, OMERI11G07600, OMERI08G00920, OMERI02G16830, OMERI02G30700, OMERI01G35960, OMERI03G00650, OMERI05G15330, OMERI02G21730, OMERI08G15870, OMERI01G12550, OMERI05G09150, OMERI10G01690, OMERI01G06730, OMERI11G07180, OMERI06G04630, OMERI10G02280, OMERI01G10350, OMERI03G12730,
OMERI01G19020, OMERI12G09680, OMERI08G03330, OMERI07G07340, OMERI08G11680, OMERI05G14940, OMERI07G15340, OMERI11G15430, NCRNA_7002, OMERI01G11320, OMERI08G18770, OMERI01G31920, OMERI05G17770, OMERI01G33190, OMERI11G02870, OMERI04G03480, OMERI02G07230, OMERI04G22950, OMERI04G04700, OMERI07G01310, OMERI06G19010, OMERI07G22110, OMERI05G15960, OMERI05G04790, OMERI02G04540,
OMERI10G07800, OMERI09G15150, TRNA_96, OMERI07G17860, OMERI09G03450, OMERI01G35800, OMERI04G00270, OMERI03G31550, OMERI04G19410, OMERI03G09600, OMERI06G27020, OMERI05G23560, OMERI07G18360, OMERI02G31290, OMERI08G00640, OMERI04G22570, OMERI03G33780, OMERI05G12050, OMERI08G02970, OMERI01G32270, OMERI01G41090, OMERI07G07450, OMERI12G12790, OMERI08G10480, OMERI02G14830,
OMERI03G13500, NCRNA_862, OMERI01G16830, OMERI02G33600, OMERI06G21270, OMERI02G23330, OMERI07G23410, OMERI11G07300, OMERI06G27420, OMERI05G16990, NCRNA_6943, OMERI08G15070, OMERI11G17310, OMERI12G03910, OMERI03G37930, OMERI07G19910, OMERI04G04160, OMERI04G14880, OMERI03G04810, OMERI06G04050, OMERI02G17590, OMERI06G17560, OMERI07G05930, OMERI03G17530, OMERI04G15690,
OMERI01G27340, OMERI04G14800, OMERI08G06530, OMERI01G19040, OMERI02G07420, NCRNA_229, NCRNA_1343, OMERI05G01580, OMERI09G08590, OMERI05G11670, OMERI10G06150, OMERI03G19340, OMERI09G05330, OMERI11G02330, OMERI05G21060, OMERI03G18330, OMERI05G13850, OMERI11G01120, OMERI02G18260, OMERI10G08300, OMERI01G10360, OMERI06G17010, OMERI02G34150, OMERI05G08590, OMERI01G21000,
NCRNA_196, OMERI01G19220, OMERI03G21520, OMERI12G09460, OMERI12G08770, OMERI11G16310, OMERI08G17310, OMERI07G12190, OMERI01G22040, OMERI10G13340, OMERI05G09900, OMERI04G02510, OMERI03G34050, OMERI10G12300, NCRNA_7186, OMERI10G07010, OMERI04G09800, OMERI04G20410, OMERI05G23080, OMERI06G01120, OMERI03G05310, OMERI01G20030, OMERI01G13930, OMERI08G02140, OMERI03G30960,
OMERI06G19280, OMERI02G34970, OMERI11G12590, OMERI01G04730, OMERI01G15870, OMERI06G08360, OMERI11G02730, OMERI03G14550, OMERI07G08410, OMERI07G18160, OMERI01G19510, OMERI06G23690, OMERI09G00630, OMERI12G11560, OMERI06G25780, OMERI01G06470, OMERI11G01060, OMERI01G18530, OMERI11G13620, OMERI03G24340, OMERI11G02860, OMERI06G12170, OMERI02G33810, OMERI01G23620, OMERI11G03220,
OMERI09G09710, OMERI01G10910, OMERI11G04960, OMERI09G00620, NCRNA_886, OMERI05G21540, OMERI07G00890, OMERI05G10440, OMERI01G28280, OMERI11G15570, OMERI11G15230, OMERI08G12840, OMERI01G04790, OMERI12G07960, OMERI06G00400, OMERI11G13760, OMERI11G12960, NCRNA_347, OMERI01G17760, OMERI05G20750, OMERI05G17400, OMERI06G08660, OMERI05G19270, OMERI10G09100, OMERI03G21500,
OMERI02G36040, OMERI01G18040, OMERI06G12810, OMERI06G02270, OMERI01G25990, OMERI02G20080, OMERI01G22830, OMERI12G09510, OMERI03G11320, OMERI09G02020, OMERI08G17330, OMERI05G06710, OMERI07G18480, OMERI03G33760, OMERI03G30700, OMERI03G36280, OMERI08G06100, OMERI10G00490, OMERI03G02500, OMERI02G03620, OMERI01G36210, OMERI09G12090, OMERI06G03970, OMERI05G22420, OMERI11G06960,
OMERI03G00820, OMERI12G13500, OMERI07G04740, OMERI06G16120, OMERI05G05280, OMERI01G17690, OMERI03G31280, OMERI06G19110, OMERI12G09750, OMERI07G18680, OMERI11G14330, OMERI12G00370, OMERI05G03000, OMERI06G03160, OMERI06G16380, OMERI12G08320, OMERI09G13550, OMERI09G00270, OMERI08G09550, OMERI04G01590, NCRNA_224, OMERI03G10450, OMERI01G36680, OMERI08G14890, OMERI12G11120,
OMERI02G01400, OMERI06G04940, OMERI02G23440, TRNA_360, OMERI08G13200, OMERI04G21830, OMERI02G25840, OMERI03G34740, OMERI08G18140, OMERI03G04160, OMERI07G05180, OMERI01G32080, OMERI11G09860, OMERI05G00660, OMERI07G20470, OMERI08G08130, OMERI10G00270, OMERI10G12060, OMERI12G01850, OMERI04G07780, OMERI03G18760, OMERI04G03540, OMERI03G35180, OMERI09G14970, OMERI10G04070,
OMERI01G04030, OMERI04G20270, OMERI09G12720, OMERI03G19880, OMERI11G15580, OMERI10G14450, OMERI03G08110, OMERI02G17440, OMERI09G12130, OMERI08G07690, NCRNA_2030, OMERI01G00660, OMERI04G14390, OMERI06G00450, OMERI01G17240, OMERI03G25720, OMERI02G06600, OMERI10G11240, OMERI12G06030, OMERI05G15470, OMERI06G02710, OMERI05G03520, OMERI06G09610, OMERI07G01540, OMERI02G15040,
OMERI03G15800, OMERI06G12870, OMERI08G00410, OMERI05G07640, TRNA_396, OMERI02G28390, OMERI12G06370, OMERI03G03300, OMERI03G32750, OMERI07G15740, OMERI02G05180, OMERI03G37060, OMERI02G18930, OMERI03G27260, OMERI12G14730, OMERI08G06410, OMERI01G30810, OMERI02G13960, OMERI03G30570, OMERI06G11350, OMERI01G21420, OMERI02G04910, OMERI02G24340, OMERI02G26410, OMERI03G22350,
OMERI09G10900, OMERI05G18370, OMERI04G10240, OMERI04G18310, OMERI04G03680, OMERI12G08880, OMERI07G18460, OMERI10G07360, NCRNA_6728, OMERI01G31510, OMERI02G08740, OMERI03G29420, OMERI01G35570, OMERI10G09760, OMERI09G01910, OMERI05G02150, OMERI07G20040, OMERI03G32760, OMERI07G19280, OMERI01G31960, OMERI06G13350, OMERI06G27610, OMERI01G30820, OMERI02G08880, OMERI06G16510,
NCRNA_7164, TRNA_382, OMERI12G14490, OMERI03G22710, OMERI09G09630, OMERI01G17650, OMERI01G18970, OMERI11G04120, OMERI08G10630, OMERI12G09120, OMERI05G14680, OMERI02G31840, OMERI03G29250, OMERI06G21660, OMERI08G04960, OMERI09G00640, OMERI11G01720, OMERI01G29060, OMERI12G12690, OMERI03G35080, MOCS3, OMERI04G05120, OMERI06G22250, OMERI08G04740, OMERI01G23350,
OMERI06G06890, OMERI03G05180, OMERI12G10210, OMERI03G14730, OMERI08G00240, OMERI01G02850, OMERI04G13910, OMERI05G06740, OMERI02G27560, OMERI11G08980, NCRNA_7221, OMERI05G22920, OMERI10G14680, NCRNA_6976, OMERI08G14020, OMERI07G23800, OMERI08G14690, OMERI05G15820, OMERI01G38750, OMERI05G03150, OMERI07G03510, OMERI11G10930, OMERI07G05290, OMERI04G00790, OMERI05G23830,
OMERI09G05360, OMERI07G15240, OMERI05G10160, OMERI03G32150, OMERI03G18620, OMERI04G06560, OMERI02G16880, OMERI02G21720, OMERI01G06110, OMERI08G02850, OMERI04G17590, OMERI07G16410, OMERI12G01640, OMERI02G19110, OMERI08G15890, OMERI03G32600, OMERI02G15130, OMERI03G14420, OMERI01G41830, TRNA_337, OMERI04G17400, OMERI02G35060, OMERI10G15160, OMERI09G05630, OMERI05G18500,
OMERI05G19160, OMERI02G14770, OMERI03G13860, OMERI05G03020, OMERI04G10630, OMERI03G20850, OMERI08G08990, OMERI01G38230, OMERI01G34320, OMERI07G14060, OMERI08G04380, NCRNA_357, OMERI11G18880, OMERI02G25390, OMERI12G07660, OMERI03G09640, OMERI10G06990, OMERI06G25040, OMERI04G04300, OMERI07G01380, OMERI07G10730, OMERI01G26510, OMERI03G23950, OMERI03G33700, OMERI04G11880,
OMERI09G12960, OMERI02G23360, NCRNA_903, OMERI08G02400, OMERI10G07040, OMERI08G14430, OMERI12G10250, OMERI09G07270, OMERI04G08970, OMERI01G11050, OMERI02G20090, OMERI05G14480, OMERI07G09630, NCRNA_1113, OMERI07G14880, OMERI09G08700, OMERI03G17130, OMERI04G02340, OMERI06G23190, OMERI10G07340, OMERI05G19350, OMERI02G30600, OMERI01G01100, OMERI06G20420, OMERI06G08120,
OMERI03G11600, OMERI03G30640, OMERI03G32180, OMERI02G11990, OMERI11G14720, OMERI06G03320, OMERI03G32350, OMERI03G30670, OMERI10G09670, OMERI11G16290, OMERI09G10830, OMERI11G14480, OMERI03G21980, OMERI01G09280, OMERI09G08480, OMERI10G12330, OMERI10G12140, OMERI12G02830, OMERI02G29060, OMERI02G12420, OMERI07G15530, OMERI10G11210, NCRNA_890, OMERI10G15110, OMERI07G00480,
OMERI07G23700, OMERI01G23060, OMERI07G03490, OMERI12G04820, OMERI03G12950, OMERI02G22740, OMERI07G02310, OMERI05G18600, OMERI12G12660, OMERI12G10320, OMERI09G02620, OMERI05G16740, OMERI03G10140, OMERI06G19410, OMERI01G40020, OMERI11G07170, OMERI12G10060, OMERI06G24330, OMERI01G27080, OMERI04G10420, TRNA_45, OMERI02G17820, OMERI04G02580, OMERI07G06610, OMERI06G05000,
OMERI03G24830, OMERI11G00250, OMERI04G07070, OMERI02G00130, OMERI06G21810, OMERI03G19210, OMERI10G07530, OMERI02G32130, OMERI06G19260, OMERI04G15450, NCRNA_478, OMERI12G15060, OMERI03G23880, OMERI02G19730, OMERI11G10640, OMERI06G22420, OMERI06G07840, OMERI06G18260, OMERI07G02910, OMERI06G05920, OMERI10G07960, OMERI07G18580, OMERI12G05000, OMERI10G05310, OMERI05G04950,
OMERI01G37690, OMERI04G05020, OMERI01G08430, OMERI01G30460, OMERI02G33680, OMERI06G12460, OMERI02G10030, OMERI02G14930, OMERI05G12000, OMERI02G30150, OMERI06G26450, OMERI05G19840, OMERI03G18340, OMERI06G25900, OMERI06G09560, OMERI11G14830, OMERI12G13700, OMERI06G05240, OMERI07G15840, OMERI06G01560, OMERI02G36080, OMERI11G03950, OMERI01G30540, OMERI02G20280, OMERI03G01290,
OMERI11G02540, OMERI11G14860, OMERI03G19500, OMERI10G14250, OMERI11G10830, OMERI06G02540, OMERI03G37920, OMERI12G10810, OMERI07G13110, OMERI04G16070, OMERI04G15920, NCRNA_240, OMERI03G36980, OMERI02G03350, OMERI03G04220, OMERI03G05490, OMERI08G14390, OMERI12G04940, OMERI07G18820, OMERI07G06010, OMERI02G03310, OMERI07G06900, OMERI07G01870, OMERI09G14000, OMERI03G02730,
OMERI05G14030, OMERI05G10650, OMERI03G01690, OMERI06G28030, OMERI12G13830, OMERI11G08480, OMERI03G17960, NCRNA_368, OMERI02G26090, OMERI09G07640, OMERI02G23130, RBCS, OMERI09G06370, OMERI04G02250, OMERI10G00100, OMERI03G18320, OMERI03G27160, OMERI03G36810, OMERI01G02910, OMERI01G00410, OMERI01G25590, OMERI01G06140, OMERI11G11470, OMERI10G14330, OMERI06G20310,
OMERI08G13030, OMERI11G08950, OMERI01G10810, OMERI10G13210, OMERI03G12250, OMERI01G38070, OMERI02G17160, OMERI06G06270, OMERI03G20150, NCRNA_606, OMERI09G00660, OMERI03G34120, OMERI07G09820, OMERI01G14730, OMERI01G30620, OMERI07G19950, OMERI02G22910, OMERI11G04750, OMERI05G16130, OMERI05G01460, OMERI04G18230, OMERI03G23650, OMERI11G00840, OMERI02G11040, OMERI08G16930,
OMERI05G09260, OMERI06G04150, OMERI09G02870, OMERI03G15930, OMERI03G21040, OMERI05G13900, OMERI06G20530, OMERI01G39480, OMERI06G27310, OMERI08G18630, OMERI12G04650, OMERI02G29200, OMERI09G12580, OMERI01G39340, OMERI12G06540, OMERI06G25350, OMERI04G24830, OMERI07G03350, OMERI07G16490, OMERI04G06290, NCRNA_7118, OMERI04G15660, OMERI06G06730, OMERI02G17830, TRNA_304,
OMERI05G23880, OMERI09G01230, OMERI12G10520, OMERI10G13090, OMERI07G10850, OMERI06G09850, OMERI11G15810, OMERI08G06880, OMERI09G10640, OMERI10G02160, OMERI09G00060, OMERI12G03210, OMERI01G36710, OMERI10G00160, OMERI04G07140, OMERI01G19360, OMERI06G25610, OMERI01G10120, OMERI05G22620, OMERI02G35140, OMERI10G12480, OMERI01G24390, OMERI09G14310, OMERI06G24070, OMERI03G10290,
OMERI01G37670, OMERI03G21470, OMERI06G21700, OMERI07G02800, OMERI08G02310, OMERI07G17750, OMERI02G22510, OMERI02G12100, OMERI01G20660, OMERI04G24480, OMERI06G11830, OMERI05G09440, OMERI02G29840, OMERI04G06710, OMERI03G17540, OMERI08G03810, OMERI05G07210, OMERI01G34450, OMERI02G17210, OMERI01G13460, TRNA_370, OMERI04G16570, OMERI06G08040, OMERI11G00410, OMERI01G15500,
OMERI04G00120, OMERI08G07480, OMERI09G07460, OMERI07G23830, OMERI11G07210, OMERI08G05260, OMERI08G14140, OMERI04G25040, OMERI02G30570, OMERI05G19190, OMERI02G08840, OMERI05G22020, OMERI01G05290, OMERI04G13020, OMERI02G13760, OMERI06G03440, OMERI06G24980, OMERI01G39670, OMERI11G14680, OMERI08G04570, OMERI02G08000, OMERI07G18300, OMERI02G29770, OMERI03G35760, OMERI01G31890,
OMERI02G03750, OMERI09G05760, OMERI02G24720, OMERI03G32560, OMERI04G04010, OMERI02G02000, OMERI11G01110, OMERI04G10830, OMERI05G13790, OMERI01G03590, NCRNA_34, OMERI02G25950, NCRNA_6984, OMERI06G01650, OMERI03G08010, OMERI05G15620, OMERI09G06340, OMERI05G15870, OMERI02G22290, OMERI03G14850, OMERI06G02740, OMERI04G00810, OMERI12G03170, OMERI04G24060, OMERI03G32100,
OMERI05G16600, OMERI04G03180, OMERI03G23920, OMERI09G01810, OMERI06G26850, OMERI11G17770, OMERI08G06710, OMERI04G06460, OMERI02G35540, OMERI02G13700, OMERI03G14750, OMERI02G03190, OMERI02G21260, OMERI03G24690, OMERI02G17980, OMERI05G05820, OMERI04G00100, OMERI02G02310, OMERI09G09680, OMERI07G20150, OMERI07G23790, OMERI08G12940, OMERI12G01340, OMERI11G14530, OMERI01G42230,
OMERI03G11400, OMERI06G23970, OMERI05G20910, OMERI02G10190, OMERI02G36140, OMERI06G00390, OMERI05G14290, OMERI08G17600, OMERI05G11080, OMERI05G09840, OMERI06G04360, OMERI06G27510, OMERI07G06240, OMERI11G19000, OMERI08G16840, OMERI02G09840, OMERI11G04150, OMERI01G34420, OMERI02G05760, OMERI02G32910, OMERI03G19910, OMERI07G06870, OMERI01G35070, OMERI07G23840, OMERI06G00040,
OMERI03G09980, OMERI08G02870, OMERI05G04850, OMERI01G03960, OMERI04G01460, OMERI03G15000, OMERI03G15080, OMERI08G14600, NCRNA_108, OMERI10G02380, OMERI06G10860, OMERI11G07540, OMERI04G15260, NCRNA_955, OMERI11G10490, OMERI05G06980, OMERI03G27140, OMERI12G07740, OMERI06G28210, OMERI02G35870, OMERI12G04430, OMERI03G07260, OMERI06G26890, OMERI12G11450, OMERI01G36620,
OMERI05G12830, OMERI02G04880, OMERI08G03840, OMERI03G24960, OMERI03G11570, NCRNA_111, OMERI02G09690, OMERI03G35250, OMERI11G06510, OMERI03G35010, OMERI03G31050, OMERI03G19580, OMERI11G05310, OMERI12G02620, OMERI08G03030, OMERI04G10010, OMERI07G08010, OMERI10G14480, OMERI11G17070, OMERI03G11740, OMERI06G17820, OMERI10G08270, OMERI03G08430, NCRNA_1674, OMERI08G09470,
OMERI10G09750, OMERI05G16200, OMERI02G13450, OMERI10G09930, OMERI01G16170, OMERI01G04940, OMERI01G21290, OMERI11G16010, OMERI08G18370, OMERI03G34840, OMERI10G10260, OMERI12G01780, OMERI06G19640, OMERI10G13980, OMERI03G18040, OMERI09G01430, OMERI02G24550, OMERI10G12560, OMERI05G15420, OMERI06G25440, OMERI05G15580, OMERI06G20400, OMERI01G10940, OMERI02G08320, OMERI07G17630,
OMERI01G33480, OMERI07G01130, OMERI06G24060, OMERI01G24140, TRNA_158, OMERI12G10870, OMERI09G14240, OMERI11G12200, OMERI02G23690, OMERI11G01780, OMERI02G12390, OMERI06G19120, OMERI07G05750, OMERI12G09540, OMERI10G12210, OMERI02G08030, OMERI08G01970, OMERI01G03940, NCRNA_1291, OMERI10G00300, OMERI04G22390, OMERI01G40150, OMERI03G17930, OMERI08G02280, OMERI03G23660,
OMERI05G05180, OMERI05G01200, OMERI07G00700, OMERI08G00840, OMERI05G21740, OMERI01G37490, TRNA_87, OMERI05G18080, OMERI07G15660, OMERI02G11690, OMERI12G11480, OMERI06G11850, OMERI08G01010, OMERI11G05580, OMERI08G09980, OMERI12G12150, OMERI07G04510, OMERI02G10580, OMERI01G16520, OMERI07G05670, OMERI06G13710, OMERI10G05660, OMERI06G16330, OMERI06G07860, OMERI05G21430,
OMERI10G11340, OMERI05G11770, OMERI09G06710, OMERI11G06060, OMERI02G13520, OMERI09G05390, OMERI03G25460, NCRNA_7101, OMERI03G06110, OMERI04G03700, OMERI01G10250, OMERI08G13120, OMERI03G26350, OMERI11G06620, OMERI06G22810, OMERI02G26200, OMERI03G35040, OMERI01G32900, OMERI02G35210, OMERI08G15750, OMERI03G31840, OMERI04G04980, OMERI06G21410, NCRNA_1907, OMERI06G17160,
OMERI02G14740, OMERI07G23620, OMERI01G01920, OMERI03G21770, OMERI12G02230, OMERI05G16700, OMERI05G06340, OMERI03G10860, OMERI04G00310, OMERI01G31120, OMERI11G06130, OMERI11G09630, OMERI02G33470, OMERI06G04300, OMERI07G05790, OMERI05G18430, OMERI02G31820, OMERI04G21590, OMERI04G04590, OMERI07G16640, OMERI02G20230, NCRNA_1329, OMERI03G13370, OMERI10G04660, OMERI05G07180,
OMERI07G07350, OMERI04G01400, OMERI06G15050, OMERI09G03090, OMERI07G11680, OMERI12G01770, OMERI01G09440, OMERI03G17220, OMERI08G05730, OMERI01G04710, OMERI07G07240, OMERI03G23860, OMERI06G04030, OMERI03G06360, OMERI06G17920, OMERI06G09830, OMERI10G07940, OMERI03G00920, OMERI11G17330, OMERI02G29380, OMERI01G40790, OMERI09G13890, OMERI02G21410, OMERI07G21300, OMERI01G14030,
OMERI03G24640, OMERI04G21160, OMERI01G40540, OMERI02G27920, OMERI03G01370, OMERI02G10170, OMERI04G06890, OMERI07G05780, OMERI07G16540, OMERI03G27780, OMERI01G01190, OMERI03G25240, OMERI10G02270, OMERI03G31660, OMERI03G33990, OMERI02G26810, OMERI01G17060, OMERI02G27330, OMERI12G06980, OMERI10G10860, OMERI01G24340, OMERI05G08680, OMERI07G15350, OMERI03G13270, OMERI01G36270,
OMERI09G12770, OMERI01G10860, OMERI01G23300, OMERI07G02050, OMERI03G24980, OMERI09G13460, OMERI08G08820, OMERI02G03830, OMERI04G12290, OMERI01G39440, OMERI05G04980, OMERI04G21500, OMERI02G11420, OMERI08G08110, OMERI01G31950, OMERI02G11190, OMERI10G06920, OMERI05G22510, OMERI06G05960, OMERI01G01910, OMERI01G12570, OMERI01G09410, OMERI05G08300, OMERI03G24780, OMERI07G20550,
OMERI03G02880, OMERI05G11370, OMERI04G12360, OMERI09G05800, OMERI03G34720, OMERI04G19600, OMERI07G09440, OMERI05G03200, OMERI10G03760, OMERI03G30310, OMERI03G30120, OMERI03G38010, OMERI12G12910, OMERI11G16550, OMERI09G13610, OMERI01G31030, OMERI01G28540, OMERI09G09930, OMERI03G37280, OMERI01G16470, OMERI12G04950, OMERI02G23200, OMERI01G36580, OMERI01G24840, OMERI07G11790,
OMERI02G23730, OMERI01G07500, OMERI01G02860, OMERI11G05660, OMERI02G09240, OMERI06G14910, OMERI11G11110, NCRNA_54, OMERI11G17570, OMERI09G14270, OMERI01G15780, OMERI01G27970, OMERI11G11430, OMERI08G01670, OMERI01G33690, OMERI02G14400, OMERI01G33550, OMERI12G01690, OMERI06G03330, OMERI04G20880, OMERI06G13770, OMERI07G10050, OMERI03G29690, OMERI08G01870, OMERI02G24810,
OMERI03G17330, OMERI11G11580, OMERI09G05850, OMERI09G14980, OMERI03G34100, OMERI01G01250, OMERI05G13070, OMERI09G12540, OMERI05G14080, OMERI01G01600, OMERI02G13740, OMERI07G13420, OMERI11G12460, OMERI11G00300, OMERI12G07680, OMERI01G16550, OMERI08G10210, OMERI03G27150, OMERI04G19000, OMERI05G15550, OMERI05G01980, OMERI03G05010, OMERI02G11330, OMERI07G14510, OMERI03G05700,
OMERI04G19500
